Pathway: Quorum sensing - Streptococcus suivaginalis
KEGG pathway ssuv02024
Organism: Streptococcus suivaginalis (Prokaryotes > Bacteria > Bacilli > Streptococcus)
Genes are placed on KEGG's reference pathway by orthology. The organism may not use every step.
Only part of this genome's gene assignments is listed here.
Class: Cellular Processes > Cellular community - prokaryotes

[Interactions and regulation (reference wiring, genes placed by orthology)]
PXH68_09075 [agrA] induces expression of PXH68_09075 [agrA].

[Genes]
lacD (PXH68_01625): tagatose 1,6-diphosphate aldolase [K01635; EC 4.1.2.40]
PXH68_06015: ABC transporter substrate-binding protein [K01999]
secA (PXH68_01600): preprotein translocase subunit SecA [K03070; EC 7.4.2.8]
secA2 (PXH68_07930): preprotein translocase subunit SecA [K03070; EC 7.4.2.8]
secE (PXH68_08465): preprotein translocase subunit SecE [K03073]
secG (PXH68_06585): preprotein translocase subunit SecG [K03075]
secY (PXH68_00440): preprotein translocase subunit SecY [K03076]
secY2 (PXH68_07950): preprotein translocase subunit SecY [K03076]
ffh (PXH68_04625): signal recognition particle subunit SRP54 [K03106; EC 3.6.5.4]
ftsY (PXH68_05710): fused signal recognition particle receptor [K03110]
yajC (PXH68_08375): preprotein translocase subunit YajC [K03210]
PXH68_09075: LytTR family transcriptional regulator DNA-binding domain-containing protein [K07707]
